A KEGG organism pathway
Organism: Plesiomonas shigelloides (Prokaryotes > Bacteria > Enterobacteria > Plesiomonas)
Projected from a reference pathway through KEGG orthologs, so not all of it need apply to this organism.
Only part of this genome's gene assignments is listed here.

Reactions:
  7-Methyl-3-oxo-6-octenoyl-CoA => 5-Methylhex-4-enoyl-CoA. 7-Methyl-3-oxo-6-octenoyl-CoA + CoA <=> 5-Methylhex-4-enoyl-CoA + Acetyl-CoA (R08091, EC 2.3.1.16). Catalysed by acetyl-CoA acyltransferase: fadI (SAMEA2665130_0901), fadA (SAMEA2665130_3049).
  (2E)-5-Methylhexa-2,4-dienoyl-CoA => 3-Hydroxy-5-methylhex-4-enoyl-CoA. (2E)-5-Methylhexa-2,4-dienoyl-CoA + H2O <=> 3-Hydroxy-5-methylhex-4-enoyl-CoA (R08093, EC 4.2.1.17). Catalysed by 3-hydroxyacyl-CoA dehydrogenase / enoyl-CoA hydratase / 3-hydroxybutyryl-CoA epimerase: fadJ (SAMEA2665130_0902); 3-hydroxyacyl-CoA dehydrogenase / enoyl-CoA hydratase / 3-hydroxybutyryl-CoA epimerase / enoyl-CoA isomerase: fadB (SAMEA2665130_3048).
  3-Hydroxy-5-methylhex-4-enoyl-CoA => 5-Methyl-3-oxo-4-hexenoyl-CoA. 3-Hydroxy-5-methylhex-4-enoyl-CoA + NAD+ <=> 5-Methyl-3-oxo-4-hexenoyl-CoA + NADH + H+ (R08094, EC 1.1.1.35). Catalysed by 3-hydroxyacyl-CoA dehydrogenase / enoyl-CoA hydratase / 3-hydroxybutyryl-CoA epimerase: fadJ; 3-hydroxyacyl-CoA dehydrogenase / enoyl-CoA hydratase / 3-hydroxybutyryl-CoA epimerase / enoyl-CoA isomerase: fadB.
  5-Methyl-3-oxo-4-hexenoyl-CoA => 3-Methylcrotonyl-CoA. 5-Methyl-3-oxo-4-hexenoyl-CoA + CoA <=> 3-Methylcrotonyl-CoA + Acetyl-CoA (R08095, EC 2.3.1.16). Catalysed by acetyl-CoA acyltransferase: fadI, fadA.
  cis-2-Methyl-5-isopropylhexa-2,5-dienoyl-CoA => 3-Hydroxy-2,6-dimethyl-5-methylene-heptanoyl-CoA. cis-2-Methyl-5-isopropylhexa-2,5-dienoyl-CoA + H2O <=> 3-Hydroxy-2,6-dimethyl-5-methylene-heptanoyl-CoA (R06411, EC 4.2.1.17). Catalysed by 3-hydroxyacyl-CoA dehydrogenase / enoyl-CoA hydratase / 3-hydroxybutyryl-CoA epimerase: fadJ; 3-hydroxyacyl-CoA dehydrogenase / enoyl-CoA hydratase / 3-hydroxybutyryl-CoA epimerase / enoyl-CoA isomerase: fadB.
  trans-2-Methyl-5-isopropylhexa-2,5-dienoyl-CoA => 3-Hydroxy-2,6-dimethyl-5-methylene-heptanoyl-CoA. trans-2-Methyl-5-isopropylhexa-2,5-dienoyl-CoA + H2O <=> 3-Hydroxy-2,6-dimethyl-5-methylene-heptanoyl-CoA (R06412, EC 4.2.1.17). Catalysed by 3-hydroxyacyl-CoA dehydrogenase / enoyl-CoA hydratase / 3-hydroxybutyryl-CoA epimerase: fadJ; 3-hydroxyacyl-CoA dehydrogenase / enoyl-CoA hydratase / 3-hydroxybutyryl-CoA epimerase / enoyl-CoA isomerase: fadB.

Name of this pathway: Pinene, camphor and geraniol degradation - Plesiomonas shigelloides
KEGG pathway pshi00907
Class: Metabolism > Metabolism of terpenoids and polyketides
